Vitamin D metabolism in Drosophila melanogaster
Subsystem of Fruitfly-GEM, a genome-scale metabolic model of Drosophila melanogaster, version 2.1.0. It holds 26 reactions and 9 genes.

reaction | equation | compartment | EC | gene rule | PMID
MAR02117: calciol,NADPH-hemoprotein reductase:oxygen oxidoreductase (25-hydroxylating) | H+ + NADPH + O2 + vitamin D3 -> calcidiol + H2O + NADP+ | mitochondria | 1.14.13.- | Cyp12a4 or Cyp12a5 or Cyp12b2 or Cyp12c1 or Cyp12d1-d or Cyp12d1-p | 7937829
MAR02130: cytochrome P450 (23s,25-dihydroxyvitamin D3) | calcidiol + H+ + NADPH + O2 -> 23s,25-dihydroxyvitamin D3 + H2O + NADP+ | mitochondria | 1.14.15.16 | Cyp12a4 or Cyp12a5 or Cyp12b2 or Cyp12c1 or Cyp12d1-d or Cyp12d1-p | 11012668, 8679605, 24893882
MAR02132: cytochrome P450 (23s,25-dihydroxyvitamin D3) | 23s,25-dihydroxyvitamin D3 + H+ + NADPH + O2 -> 23S,25,26-trihydroxyvitamin D3 + H2O + NADP+ | mitochondria | 1.14.15.16 | Cyp12a4 or Cyp12a5 or Cyp12b2 or Cyp12c1 or Cyp12d1-d or Cyp12d1-p | 11012668, 8679605, 24893882
MAR02134: cytochrome P450 (23S,25,26-trihydroxyvitamin D3) | 23S,25,26-trihydroxyvitamin D3 + H+ + NADPH + O2 -> 25-hydroxyvitamin D3-26,23-lactol + 2 H2O + NADP+ | mitochondria | 1.14.15.16 | Cyp12a4 or Cyp12a5 or Cyp12b2 or Cyp12c1 or Cyp12d1-d or Cyp12d1-p | 11012668, 8679605, 24893882
MAR02136: cytochrome P450 (25-hydroxyvitamin D3-26,23-lactol) | 25-hydroxyvitamin D3-26,23-lactol + H+ + NADPH + O2 -> 25-hydroxyvitamin D3-26,23-lactone + 2 H2O + NADP+ | mitochondria | 1.14.15.16 | Cyp12a4 or Cyp12a5 or Cyp12b2 or Cyp12c1 or Cyp12d1-d or Cyp12d1-p | 11012668, 8679605, 24893882
MAR02138: cytochrome P450 (calcidiol) | calcidiol + H+ + NADPH + O2 -> (24R)-24,25-dihydroxycalciol + H2O + NADP+ | mitochondria | 1.14.15.16 | Cyp12a4 or Cyp12a5 or Cyp12b2 or Cyp12c1 or Cyp12d1-d or Cyp12d1-p | 12466393, 12485911
MAR02140: cytochrome P450 ((24R)-24,25-dihydroxycalciol) | (24R)-24,25-dihydroxycalciol + H+ + NADH + O2 -> calcitetrol + H2O + NAD+ | mitochondria | 1.14.15.16 | Cyp12a4 or Cyp12a5 or Cyp12b2 or Cyp12c1 or Cyp12d1-d or Cyp12d1-p | -
MAR02143: cytochrome P450 (calcitetrol) | calcitetrol + H+ + NADPH + O2 -> 24-oxo-1alpha,25-dihydroxyvitamin D3 + 2 H2O + NADP+ | mitochondria | 1.14.15.16 | Cyp12a4 or Cyp12a5 or Cyp12b2 or Cyp12c1 or Cyp12d1-d or Cyp12d1-p | 11012668, 8679605, 24893882
MAR02145: cytochrome P450 (24-oxo-1alpha,25-dihydroxyvitamin D3) | 24-oxo-1alpha,25-dihydroxyvitamin D3 + H+ + NADPH + O2 -> 24-oxo-1alpha,23,25-trihydroxyvitamin D3 + H2O + NADP+ | mitochondria | 1.14.15.16 | Cyp12a4 or Cyp12a5 or Cyp12b2 or Cyp12c1 or Cyp12d1-d or Cyp12d1-p | 11012668, 8679605, 24893882
MAR02767: cytochrome P450 ((24R)-24,25-dihydroxycalciol) | (24R)-24,25-dihydroxycalciol + H+ + NADH + O2 -> 23S,25,26-trihydroxyvitamin D3 + H2O + NAD+ | mitochondria | 3.4.24.16 | Cyp12a4 or Cyp12a5 or Cyp12b2 or Cyp12c1 or Cyp12d1-d or Cyp12d1-p | 11012668
MAR08006: (24R)-24,25-dihydroxycalciol hydroxylation | (24R)-24,25-dihydroxycalciol + H+ + NADPH + O2 -> calcitetrol + H2O + NADP+ | mitochondria | - | - | -
MAR08008: calcidiol,adrenodoxin:oxygen oxidoreductase (1-hydroxylating) | calcidiol + H+ + NADPH + O2 -> calcitriol + H2O + NADP+ | mitochondria | 1.14.15.18 | mgl and Cubn and (Cyp12a4 or Cyp12a5 or Cyp12b2 or Cyp12c1 or Cyp12d1-d or Cyp12d1-p) | -
MAR03435: acetyl-CoA C-acyltransferase (24,25,26,27-Tetranor-23-Oxo-Hydroxyvitamin D3) | NADPH + O2 + 24,25,26,27-Tetranor-23-Oxo-Hydroxyvitamin D3 -> calcitroic acid + H2O + NADP+ | cytosol | 2.3.1.16 | - | 11012668
MAR03436: cytochrome P450 (24,25,26,27-Tetranor-23-Oxo-Hydroxyvitamin D3) | NADPH + O2 + 24,25,26,27-Tetranor-23-Oxo-Hydroxyvitamin D3 -> calcitroic acid + H2O + NADP+ | mitochondria | 1.14.15.16 | Cyp12a4 or Cyp12a5 or Cyp12b2 or Cyp12c1 or Cyp12d1-d or Cyp12d1-p | 11012668
MAR07996: cytochrome P450 (vitamin D2) | H+ + NADPH + O2 + vitamin D2 -> 25-hydroxyvitamin D2 + H2O + NADP+ | mitochondria | 1.14.15.15 | Cyp12a4 or Cyp12a5 or Cyp12b2 or Cyp12c1 or Cyp12d1-d or Cyp12d1-p | -
MAR07999: cytochrome P450 (25-hydroxyvitamin D2) | 25-hydroxyvitamin D2 + H+ + NADPH + O2 -> 24R,25-dihyoxyvitamin D2 + H2O + NADP+ | mitochondria | 1.14.15.16 | Cyp12a4 or Cyp12a5 or Cyp12b2 or Cyp12c1 or Cyp12d1-d or Cyp12d1-p | -
MAR08003: 24R,25-dihyoxyvitamin D2 hydroxylation | 24R,25-dihyoxyvitamin D2 + H+ + NADPH + O2 -> 1-alpha,24R,25-trihydroxyvitamin D2 + H2O + NADP+ | mitochondria | - | - | -
MAR08004: 25-hydroxyvitamin D2 hydroxylation | 25-hydroxyvitamin D2 + H+ + NADPH + O2 -> 1-alpha,25-dihydroxyvitamin D2 + H2O + NADP+ | mitochondria | 1.14.15.18 | mgl and Cubn and (Cyp12a4 or Cyp12a5 or Cyp12b2 or Cyp12c1 or Cyp12d1-d or Cyp12d1-p) | -
MAR08005: 1-alpha,25-dihydroxyvitamin D2 hydroxylation | 1-alpha,25-dihydroxyvitamin D2 + H+ + NADPH + O2 -> 1-alpha,24R,25-trihydroxyvitamin D2 + H2O + NADP+ | mitochondria | - | - | -
MAR08012: lumisterol 3 to previtamin D3 conversion | lumisterol 3 <-> previtamin D3 | cytosol | - | - | -
MAR08011: previtamin D3 to provitamin D3 conversion | previtamin D3 <-> provitamin D3 | cytosol | - | - | -
MAR02114: provitamin D3 to vitamin D3 conversion | provitamin D3 -> vitamin D3 | cytosol | - | - | -
MAR02115: calciol,NADPH-hemoprotein reductase:oxygen oxidoreductase (25-hydroxylating) | H+ + NADPH + O2 + vitamin D3 -> calcidiol + H2O + NADP+ | cytosol | 1.14.14.24 | phtm | 15465040, 7937829
MAR02118: calcidiol,adrenodoxin:oxygen oxidoreductase (1-hydroxylating) | calcidiol + H+ + NADPH + O2 -> calcitriol + H2O + NADP+ | cytosol | 1.14.15.18 | mgl and Cubn and (Cyp12a4 or Cyp12a5 or Cyp12b2 or Cyp12c1 or Cyp12d1-d or Cyp12d1-p) | 11856765, 12855575
MAR08014: previtamin D3 to vitamin D3 conversion | previtamin D3 <-> vitamin D3 | cytosol | - | - | -
MAR08013: previtamin D3 to tachysterol 3 conversion | previtamin D3 <-> tachysterol 3 | cytosol | - | - | -

Genes: phtm, Cyp12a4, Cyp12a5, Cyp12b2, Cyp12c1, Cyp12d1-d, Cyp12d1-p, mgl, Cubn